Amino sugar and nucleotide sugar metabolism - Roseomonas mucosa
KEGG pathway rmuc00520
Organism: Roseomonas mucosa (Prokaryotes > Bacteria > Alphaproteobacteria > Roseomonas)
Derived from the reference map by orthology, which does not show that the pathway is active here.
Only part of this genome's gene assignments is listed here.
Class: Metabolism > Glycan biosynthesis and metabolism

UDP-MurNAc biosynthesis, Fru-6P => UDP-MurNAc (module M00995, complete in this genome)
1. D-Fructose 6-phosphate => D-Glucosamine 6-phosphate. L-Glutamine + D-Fructose 6-phosphate <=> L-Glutamate + D-Glucosamine 6-phosphate (R00768, EC 2.6.1.16). Catalysed by glutamine---fructose-6-phosphate transaminase (isomerizing): glmS (FOB66_14390).
2. D-Glucosamine 6-phosphate <=> alpha-D-Glucosamine 1-phosphate. alpha-D-Glucosamine 1-phosphate <=> D-Glucosamine 6-phosphate (R02060, EC 5.4.2.10). Catalysed by phosphoglucosamine mutase: FOB66_12565.
3. alpha-D-Glucosamine 1-phosphate => N-Acetyl-alpha-D-glucosamine 1-phosphate. Acetyl-CoA + alpha-D-Glucosamine 1-phosphate <=> CoA + N-Acetyl-alpha-D-glucosamine 1-phosphate (R05332, EC 2.3.1.157). Catalysed by bifunctional UDP-N-acetylglucosamine pyrophosphorylase / glucosamine-1-phosphate N-acetyltransferase: glmU (FOB66_14395).
4. N-Acetyl-alpha-D-glucosamine 1-phosphate => UDP-N-acetyl-alpha-D-glucosamine. UTP + N-Acetyl-alpha-D-glucosamine 1-phosphate <=> Diphosphate + UDP-N-acetyl-alpha-D-glucosamine (R00416, EC 2.7.7.23). Catalysed by bifunctional UDP-N-acetylglucosamine pyrophosphorylase / glucosamine-1-phosphate N-acetyltransferase: glmU.
5. UDP-N-acetyl-alpha-D-glucosamine => UDP-N-acetyl-3-(1-carboxyvinyl)-D-glucosamine. Phosphoenolpyruvate + UDP-N-acetyl-alpha-D-glucosamine <=> UDP-N-acetyl-3-(1-carboxyvinyl)-D-glucosamine + Orthophosphate (R00660, EC 2.5.1.7). Catalysed by UDP-N-acetylglucosamine 1-carboxyvinyltransferase: murA (FOB66_14100).
6. UDP-N-acetyl-3-(1-carboxyvinyl)-D-glucosamine => UDP-N-acetylmuramate. UDP-N-acetylmuramate + NAD+ <=> UDP-N-acetyl-3-(1-carboxyvinyl)-D-glucosamine + NADH + H+ (R03191, EC 1.3.1.98). Catalysed by UDP-N-acetylmuramate dehydrogenase: murB (FOB66_14980). Alternatively: UDP-N-acetylmuramate + NADP+ <=> UDP-N-acetyl-3-(1-carboxyvinyl)-D-glucosamine + NADPH + H+ (R03192, EC 1.3.1.98). Catalysed by UDP-N-acetylmuramate dehydrogenase: murB.

GDP-D-Rha4N biosynthesis, Fru-6P => GDP-D-Rha4N (module M01006, complete in this genome)
1. D-Fructose 6-phosphate <=> D-Mannose 6-phosphate. D-Mannose 6-phosphate <=> D-Fructose 6-phosphate (R00772, EC 5.3.1.8). Catalysed by mannose-1-phosphate guanylyltransferase / mannose-6-phosphate isomerase: FOB66_12795.
2. D-Mannose 6-phosphate <=> D-Mannose 1-phosphate (R01818, EC 5.4.2.8). Catalysed by phosphomannomutase: FOB66_07350.
3. D-Mannose 1-phosphate <=> GDP-mannose. GTP + D-Mannose 1-phosphate <=> Diphosphate + GDP-mannose (R00885, EC 2.7.7.13). Catalysed by mannose-1-phosphate guanylyltransferase / mannose-6-phosphate isomerase: FOB66_12795.
4. GDP-mannose => GDP-4-dehydro-6-deoxy-D-mannose. GDP-mannose <=> GDP-4-dehydro-6-deoxy-D-mannose + H2O (R00888, EC 4.2.1.47). Catalysed by GDPmannose 4,6-dehydratase: gmd (FOB66_18945).
5. GDP-4-dehydro-6-deoxy-D-mannose => GDP-4-amino-4,6-dideoxy-alpha-D-mannose. GDP-4-amino-4,6-dideoxy-alpha-D-mannose + 2-Oxoglutarate <=> GDP-4-dehydro-6-deoxy-D-mannose + L-Glutamate (R10460, EC 2.6.1.102). Catalysed by perosamine synthetase: FOB66_02140.

UDP-GlcA/GalA biosynthesis, UDP-Glc => UDP-GlcA => UDP-GalA (module M00999, complete in this genome)
1. UDP-glucose => UDP-glucuronate. UDP-glucose + H2O + 2 NAD+ <=> UDP-glucuronate + 2 NADH + 2 H+ (R00286, EC 1.1.1.22). Catalysed by UDPglucose 6-dehydrogenase: FOB66_07355.
2. UDP-glucuronate <=> UDP-D-galacturonate (R01385, EC 5.1.3.6). Catalysed by UDP-glucuronate 4-epimerase: FOB66_20940.

UDP-MurNAc biosynthesis, anhMurNAc => UDP-MurNAc (module M00996, partly present)
1. 1,6-Anhydro-N-acetyl-beta-muramate => N-Acetylmuramic acid 6-phosphate. ATP + 1,6-Anhydro-N-acetyl-beta-muramate + H2O <=> ADP + N-Acetylmuramic acid 6-phosphate (R12755, EC 2.7.1.170). Catalysed by anhydro-N-acetylmuramic acid kinase: FOB66_05755, FOB66_14750.
2. N-Acetylmuramic acid 6-phosphate => N-Acetylmuramate. Reaction R11785.
3. N-Acetylmuramate => N-Acetylmuramic acid alpha-1-phosphate. N-Acetylmuramate + ATP <=> N-Acetylmuramic acid alpha-1-phosphate + ADP (R11024, EC 2.7.1.221). Catalysed by N-acetylmuramate 1-kinase: FOB66_17165.
4. N-Acetylmuramic acid alpha-1-phosphate => UDP-N-acetylmuramate. N-Acetylmuramic acid alpha-1-phosphate + UTP <=> UDP-N-acetylmuramate + Diphosphate (R11025, EC 2.7.7.99). Catalysed by N-acetyl-alpha-D-muramate 1-phosphate uridylyltransferase: FOB66_17160.

UDP-Glc biosynthesis, Glc => UDP-Glc (module M00549, partly present)
1. alpha-D-Glucose => alpha-D-Glucose 6-phosphate. ATP + alpha-D-Glucose <=> ADP + alpha-D-Glucose 6-phosphate (R01786, EC 2.7.1.2). Catalysed by glucokinase: glk (FOB66_17010).
2. alpha-D-Glucose 6-phosphate <=> D-Glucose 1-phosphate. Reaction R00959.
3. D-Glucose 1-phosphate <=> UDP-glucose. UTP + D-Glucose 1-phosphate <=> Diphosphate + UDP-glucose (R00289, EC 2.7.7.9). Catalysed by UTP--glucose-1-phosphate uridylyltransferase: galU (FOB66_07360).

Further reactions
UDP-glucose <=> UDP-alpha-D-galactose (R00291, EC 5.1.3.2). Catalysed by UDP-glucose 4-epimerase: FOB66_06645, galE (FOB66_21420).
UDP-N-acetyl-alpha-D-glucosamine <=> UDP-N-acetyl-D-mannosamine (R00420, EC 5.1.3.14). Catalysed by UDP-N-acetylglucosamine 2-epimerase (non-hydrolysing): FOB66_17320.
N-Acetyl-D-glucosamine => N-Acetyl-alpha-D-glucosamine 1-phosphate. N-Acetyl-D-glucosamine + ATP <=> N-Acetyl-alpha-D-glucosamine 1-phosphate + ADP (R08968, EC 2.7.1.162, 2.7.1.-). Catalysed by N-acetylmuramate 1-kinase: FOB66_17165.
Chitobiose => N-Acetyl-D-glucosamine. Chitobiose + H2O <=> 2 N-Acetyl-D-glucosamine (R00022, EC 3.2.1.52). Catalysed by beta-N-acetylhexosaminidase: nagZ (FOB66_10855).
alpha-D-Glucose 6-phosphate <=> beta-D-Fructose 6-phosphate (R02740, EC 5.3.1.9). Catalysed by glucose-6-phosphate isomerase: FOB66_04445.
alpha-D-Glucose 6-phosphate <=> D-Fructose 6-phosphate (R13199, EC 5.3.1.9). Catalysed by glucose-6-phosphate isomerase: FOB66_04445.
D-Glucose 1-phosphate <=> ADP-glucose. ATP + D-Glucose 1-phosphate <=> Diphosphate + ADP-glucose (R00948, EC 2.7.7.27). Catalysed by glucose-1-phosphate adenylyltransferase: glgC (FOB66_05190).
D-Glucose 1-phosphate <=> CDP-glucose. CTP + D-Glucose 1-phosphate <=> Diphosphate + CDP-glucose (R00956, EC 2.7.7.33). Catalysed by glucose-1-phosphate cytidylyltransferase: rfbF (FOB66_22380).
D-Glucose 1-phosphate => dTDP-glucose. dTTP + D-Glucose 1-phosphate <=> Diphosphate + dTDP-glucose (R02328, EC 2.7.7.24). Catalysed by glucose-1-phosphate thymidylyltransferase: rfbA (FOB66_20185).
D-Mannose => D-Mannose 6-phosphate. Protein N(pi)-phospho-L-histidine + D-Mannose <=> Protein histidine + D-Mannose 6-phosphate (R02630, EC 2.7.1.191). Catalysed by mannose PTS system EIIA component: FOB66_18290.
D-Fructose => D-Fructose 6-phosphate. ATP + D-Fructose <=> ADP + D-Fructose 6-phosphate (R00760, EC 2.7.1.4). Catalysed by fructokinase: FOB66_09305.

Modules complete in this genome
UDP-GlcNAc biosynthesis, prokaryotes, Fru-6P => UDP-GlcNAc (M00909)
UDP-MurNAc biosynthesis, Fru-6P => UDP-MurNAc (M00995)
UDP-GlcA/GalA biosynthesis, UDP-Glc => UDP-GlcA => UDP-GalA (M00999)
GDP-D-Rha4N biosynthesis, Fru-6P => GDP-D-Rha4N (M01006)
GDP-Man biosynthesis, Fru-6P => GDP-Man (M01000)
